AGORA2 Bradyrhizobium japonicum E109: Heme synthesis
Organism: Bradyrhizobium japonicum E109
8 reactions and 8 genes.

1. Ferrochelatase, Cytosol
   Fe2+ + Protoporphyrin → 2 H+ + Protoheme  (cytosol)
   Genes: Bradyrhizobium_japonicum_E109__.RAST.CDS.1691

2. Heme O synthase, EC 2.5.1.-
   Farnesyl diphosphate + H2O + Protoheme → Heme O + Diphosphate  (cytosol)
   Genes: Bradyrhizobium_japonicum_E109__.RAST.CDS.9019

3. Porphobilinogen Synthase, EC 4.2.1.24
   2 5-Amino-4-oxopentanoate → 2 H2O + H+ + Porphobilinogen  (cytosol)
   Genes: Bradyrhizobium_japonicum_E109__.RAST.CDS.4899

4. Hydroxymethylbilane Synthase, EC 2.5.1.61, 4.3.1.8
   H2O + 4 Porphobilinogen → Hydroxymethylbilane + 4 Ammonium  (cytosol)
   Genes: Bradyrhizobium_japonicum_E109__.RAST.CDS.7765

5. Uroporphyrinogen-Iii Synthase, EC 4.2.1.75
   Hydroxymethylbilane → H2O + Uroporphyrinogen III  (cytosol)
   Genes: Bradyrhizobium_japonicum_E109__.RAST.CDS.555 or Bradyrhizobium_japonicum_E109__.RAST.CDS.3925

6. Uroporphyrinogen Decarboxylase (Uroporphyrinogen Iii), EC 4.1.1.37
   4 H+ + Uroporphyrinogen III → 4 CO2 + Coproporphyrinogen III  (cytosol)
   Genes: Bradyrhizobium_japonicum_E109__.RAST.CDS.7764

7. Coproporphyrinogen Oxidase (O2 Required), EC 1.3.3.3
   Coproporphyrinogen III + 2 H+ + O2 → 2 CO2 + 2 H2O + Protoporphyrinogen IX  (cytosol)
   Genes: Bradyrhizobium_japonicum_E109__.RAST.CDS.7667

8. uroporphyrinogen decarboxylase (uroporphyrinogen I), EC 4.1.1.37
   UroporphyrinogenI + 4 H+ → 4 CO2 + Coproporphyrinogen I  (cytosol)
   Genes: Bradyrhizobium_japonicum_E109__.RAST.CDS.7764